RNA processing > RNA surveillance > exosome complex > EXO9 core complex > component RRP40
Vaccinium macrocarpon, MapMan bin assignment (PLAZA 5.0)

Identifier: 16.4.1.1.1
Parent bin: RNA processing > RNA surveillance > exosome complex > EXO9 core complex

Genes assigned to this bin (1):
- vmacro16607
